Amino sugar and nucleotide sugar metabolism - Brucella sp. 2002734562
KEGG pathway bru00520
Organism: Brucella sp. 2002734562 (Prokaryotes > Bacteria > Alphaproteobacteria > Brucella)
Genes are placed on KEGG's reference pathway by orthology. The organism may not use every step.
Class: Metabolism > Glycan biosynthesis and metabolism

[UDP-MurNAc biosynthesis, Fru-6P => UDP-MurNAc (module M00995, complete in this genome)]
Step 1: D-Fructose 6-phosphate => D-Glucosamine 6-phosphate. L-Glutamine + D-Fructose 6-phosphate <=> L-Glutamate + D-Glucosamine 6-phosphate (R00768, EC 2.6.1.16). Catalysed by glutamine---fructose-6-phosphate transaminase (isomerizing): BFS01_11950, BFS01_13495.
Step 2: D-Glucosamine 6-phosphate <=> alpha-D-Glucosamine 1-phosphate. alpha-D-Glucosamine 1-phosphate <=> D-Glucosamine 6-phosphate (R02060, EC 5.4.2.10). Catalysed by phosphoglucosamine mutase: BFS01_08120.
Step 3: alpha-D-Glucosamine 1-phosphate => N-Acetyl-alpha-D-glucosamine 1-phosphate. Acetyl-CoA + alpha-D-Glucosamine 1-phosphate <=> CoA + N-Acetyl-alpha-D-glucosamine 1-phosphate (R05332, EC 2.3.1.157). Catalysed by bifunctional UDP-N-acetylglucosamine pyrophosphorylase / glucosamine-1-phosphate N-acetyltransferase: BFS01_13490.
Step 4: N-Acetyl-alpha-D-glucosamine 1-phosphate => UDP-N-acetyl-alpha-D-glucosamine. UTP + N-Acetyl-alpha-D-glucosamine 1-phosphate <=> Diphosphate + UDP-N-acetyl-alpha-D-glucosamine (R00416, EC 2.7.7.23). Catalysed by bifunctional UDP-N-acetylglucosamine pyrophosphorylase / glucosamine-1-phosphate N-acetyltransferase: BFS01_13490.
Step 5: UDP-N-acetyl-alpha-D-glucosamine => UDP-N-acetyl-3-(1-carboxyvinyl)-D-glucosamine. Phosphoenolpyruvate + UDP-N-acetyl-alpha-D-glucosamine <=> UDP-N-acetyl-3-(1-carboxyvinyl)-D-glucosamine + Orthophosphate (R00660, EC 2.5.1.7). Catalysed by UDP-N-acetylglucosamine 1-carboxyvinyltransferase: BFS01_01365.
Step 6: UDP-N-acetyl-3-(1-carboxyvinyl)-D-glucosamine => UDP-N-acetylmuramate. UDP-N-acetylmuramate + NAD+ <=> UDP-N-acetyl-3-(1-carboxyvinyl)-D-glucosamine + NADH + H+ (R03191, EC 1.3.1.98). Catalysed by UDP-N-acetylmuramate dehydrogenase: BFS01_06885. Alternatively: UDP-N-acetylmuramate + NADP+ <=> UDP-N-acetyl-3-(1-carboxyvinyl)-D-glucosamine + NADPH + H+ (R03192, EC 1.3.1.98). Catalysed by UDP-N-acetylmuramate dehydrogenase: BFS01_06885.

[UDP-Glc biosynthesis, Glc => UDP-Glc (module M00549, complete in this genome)]
Step 1: alpha-D-Glucose => alpha-D-Glucose 6-phosphate. ATP + alpha-D-Glucose <=> ADP + alpha-D-Glucose 6-phosphate (R01786, EC 2.7.1.2). Catalysed by glucokinase: BFS01_15120.
Step 2: alpha-D-Glucose 6-phosphate <=> D-Glucose 1-phosphate. D-Glucose 1-phosphate <=> alpha-D-Glucose 6-phosphate (R00959, EC 5.4.2.2). Catalysed by phosphoglucomutase: BFS01_00260.
Step 3: D-Glucose 1-phosphate <=> UDP-glucose. UTP + D-Glucose 1-phosphate <=> Diphosphate + UDP-glucose (R00289, EC 2.7.7.9). Catalysed by UTP--glucose-1-phosphate uridylyltransferase: BFS01_10740.

[UDP-Xyl/L-Ara biosynthesis, UDP-Glc => UDP-Xyl => UDP-L-Ala (module M00997, complete in this genome)]
Step 1: UDP-glucose => UDP-glucuronate. UDP-glucose + H2O + 2 NAD+ <=> UDP-glucuronate + 2 NADH + 2 H+ (R00286, EC 1.1.1.22). Catalysed by UDPglucose 6-dehydrogenase: BFS01_13675.
Step 2: UDP-glucuronate => UDP-D-xylose. UDP-glucuronate <=> UDP-D-xylose + CO2 (R01384, EC 4.1.1.35). Catalysed by UDP-glucuronate decarboxylase: BFS01_13690.
Step 3: UDP-D-xylose <=> UDP-L-arabinose. UDP-L-arabinose <=> UDP-D-xylose (R01473, EC 5.1.3.5). Catalysed by UDP-arabinose 4-epimerase: BFS01_13685.

[GDP-D-Rha4N biosynthesis, Fru-6P => GDP-D-Rha4N (module M01006, complete in this genome)]
Step 1: D-Fructose 6-phosphate <=> D-Mannose 6-phosphate. D-Mannose 6-phosphate <=> D-Fructose 6-phosphate (R00772, EC 5.3.1.8). Catalysed by mannose-1-phosphate guanylyltransferase / mannose-6-phosphate isomerase: BFS01_14415; mannose-6-phosphate isomerase: BFS01_02660.
Step 2: D-Mannose 6-phosphate <=> D-Mannose 1-phosphate (R01818, EC 5.4.2.8). Catalysed by phosphomannomutase: BFS01_02650, BFS01_14410.
Step 3: D-Mannose 1-phosphate <=> GDP-mannose. GTP + D-Mannose 1-phosphate <=> Diphosphate + GDP-mannose (R00885, EC 2.7.7.13). Catalysed by mannose-1-phosphate guanylyltransferase: BFS01_02655; mannose-1-phosphate guanylyltransferase / mannose-6-phosphate isomerase: BFS01_14415.
Step 4: GDP-mannose => GDP-4-dehydro-6-deoxy-D-mannose. GDP-mannose <=> GDP-4-dehydro-6-deoxy-D-mannose + H2O (R00888, EC 4.2.1.47). Catalysed by GDPmannose 4,6-dehydratase: BFS01_02585.
Step 5: GDP-4-dehydro-6-deoxy-D-mannose => GDP-4-amino-4,6-dideoxy-alpha-D-mannose. GDP-4-amino-4,6-dideoxy-alpha-D-mannose + 2-Oxoglutarate <=> GDP-4-dehydro-6-deoxy-D-mannose + L-Glutamate (R10460, EC 2.6.1.102). Catalysed by perosamine synthetase: BFS01_02580.

[UDP-MurNAc biosynthesis, anhMurNAc => UDP-MurNAc (module M00996, partly present)]
Step 1: 1,6-Anhydro-N-acetyl-beta-muramate => N-Acetylmuramic acid 6-phosphate. ATP + 1,6-Anhydro-N-acetyl-beta-muramate + H2O <=> ADP + N-Acetylmuramic acid 6-phosphate (R12755, EC 2.7.1.170). Catalysed by anhydro-N-acetylmuramic acid kinase: BFS01_04500.
Step 2: N-Acetylmuramic acid 6-phosphate => N-Acetylmuramate. Reaction R11785. No gene is listed for this step.
Step 3: N-Acetylmuramate => N-Acetylmuramic acid alpha-1-phosphate. N-Acetylmuramate + ATP <=> N-Acetylmuramic acid alpha-1-phosphate + ADP (R11024, EC 2.7.1.221). Catalysed by N-acetylmuramate 1-kinase: BFS01_10000.
Step 4: N-Acetylmuramic acid alpha-1-phosphate => UDP-N-acetylmuramate. N-Acetylmuramic acid alpha-1-phosphate + UTP <=> UDP-N-acetylmuramate + Diphosphate (R11025, EC 2.7.7.99). Catalysed by N-acetyl-alpha-D-muramate 1-phosphate uridylyltransferase: BFS01_10005.

[Further reactions]
* UDP-glucose <=> UDP-alpha-D-galactose (R00291, EC 5.1.3.2). Catalysed by UDP-glucose 4-epimerase: BFS01_05175.
* N-Acetyl-D-mannosamine => N-Acetyl-D-mannosamine 6-phosphate. ATP + N-Acetyl-D-mannosamine <=> ADP + N-Acetyl-D-mannosamine 6-phosphate (R02705, EC 2.7.1.60). Catalysed by N-acetylmannosamine-6-phosphate 2-epimerase / N-acetylmannosamine kinase: BFS01_14200.
* N-Acetyl-D-mannosamine 6-phosphate <=> N-Acetyl-D-glucosamine 6-phosphate. N-Acetyl-D-glucosamine 6-phosphate <=> N-Acetyl-D-mannosamine 6-phosphate (R02087, EC 5.1.3.9). Catalysed by N-acetylmannosamine-6-phosphate 2-epimerase / N-acetylmannosamine kinase: BFS01_14200.
* N-Acetyl-D-glucosamine 6-phosphate => D-Glucosamine 6-phosphate. N-Acetyl-D-glucosamine 6-phosphate + H2O <=> D-Glucosamine 6-phosphate + Acetate (R02059, EC 3.5.1.25). Catalysed by N-acetylglucosamine-6-phosphate deacetylase: BFS01_11955.
* N-Acetyl-D-glucosamine => N-Acetyl-alpha-D-glucosamine 1-phosphate. N-Acetyl-D-glucosamine + ATP <=> N-Acetyl-alpha-D-glucosamine 1-phosphate + ADP (R08968, EC 2.7.1.162, 2.7.1.-). Catalysed by N-acetylmuramate 1-kinase: BFS01_10000.
* D-Glucosamine => D-Glucosamine 6-phosphate. ATP + D-Glucosamine <=> ADP + D-Glucosamine 6-phosphate (R01961, EC 2.7.1.8). Catalysed by glucosamine kinase: BFS01_13815, BFS01_15495.
* Chitobiose => N-Acetyl-D-glucosamine. Chitobiose + H2O <=> 2 N-Acetyl-D-glucosamine (R00022, EC 3.2.1.52). Catalysed by beta-N-acetylhexosaminidase: BFS01_04265.
* alpha-D-Glucose 6-phosphate <=> beta-D-Fructose 6-phosphate (R02740, EC 5.3.1.9). Catalysed by glucose-6-phosphate isomerase: BFS01_01510.
* alpha-D-Glucose 6-phosphate <=> D-Fructose 6-phosphate (R13199, EC 5.3.1.9). Catalysed by glucose-6-phosphate isomerase: BFS01_01510.
* D-Mannose => D-Mannose 6-phosphate. Protein N(pi)-phospho-L-histidine + D-Mannose <=> Protein histidine + D-Mannose 6-phosphate (R02630, EC 2.7.1.191). Catalysed by mannose PTS system EIIA component: BFS01_09980.
* D-Fructose => D-Fructose 6-phosphate. ATP + D-Fructose <=> ADP + D-Fructose 6-phosphate (R00760, EC 2.7.1.4). Catalysed by fructokinase: BFS01_00535.

[Modules complete in this genome]
* UDP-Glc biosynthesis, Glc => UDP-Glc (M00549)
* UDP-GlcNAc biosynthesis, prokaryotes, Fru-6P => UDP-GlcNAc (M00909)
* UDP-MurNAc biosynthesis, Fru-6P => UDP-MurNAc (M00995)
* UDP-Xyl/L-Ara biosynthesis, UDP-Glc => UDP-Xyl => UDP-L-Ala (M00997)
* GDP-D-Rha4N biosynthesis, Fru-6P => GDP-D-Rha4N (M01006)
* GDP-Man biosynthesis, Fru-6P => GDP-Man (M01000)
